Selenocompound metabolism - Serratia surfactantfaciens
KEGG pathway ssur00450
Organism: Serratia surfactantfaciens (Prokaryotes > Bacteria > Enterobacteria > Serratia)
Derived from the reference map by orthology, which does not show that the pathway is active here.
Only part of this genome's gene assignments is listed here.
Class: Metabolism > Metabolism of other amino acids

## Reactions
* Hydrogen selenide => Selenophosphoric acid. ATP + Hydrogen selenide + H2O <=> AMP + Selenophosphoric acid + Orthophosphate (R03595, EC 2.7.9.3). Catalysed by selenide, water dikinase: ATE40_010300.
* L-Seryl-tRNA(Sec) + Selenophosphoric acid => L-Selenocysteinyl-tRNA(Sec). L-Seryl-tRNA(Sec) + Selenophosphoric acid <=> L-Selenocysteinyl-tRNA(Sec) + Orthophosphate (R08219, EC 2.9.1.1). Catalysed by L-seryl-tRNA(Ser) seleniumtransferase: ATE40_018230.
* L-Selenocysteine => L-Selenocystathionine. O-Phosphorylhomoserine + L-Selenocysteine <=> L-Selenocystathionine + Orthophosphate (R04944, EC 2.5.1.48). Catalysed by cystathionine gamma-synthase: ATE40_020185.
* L-Selenocystathionine => Selenohomocysteine. L-Selenocystathionine + H2O <=> Selenohomocysteine + Ammonia + Pyruvate (R04941, EC 4.4.1.13). Catalysed by cysteine-S-conjugate beta-lyase: ATE40_017595; cysteine-S-conjugate beta-lyase: ATE40_010645.
* L-Selenomethionine => Selenomethionyl-tRNA(Met). ATP + L-Selenomethionine + tRNA(Met) <=> AMP + Diphosphate + Selenomethionyl-tRNA(Met) (R04773, EC 6.1.1.10). Catalysed by methionyl-tRNA synthetase: metG (ATE40_004560).
* L-Selenocysteine => L-Selenocystathionine. O-Succinyl-L-homoserine + L-Selenocysteine <=> L-Selenocystathionine + Succinate (R04946, EC 2.5.1.48). Catalysed by cystathionine gamma-synthase: ATE40_020185.
